Cell cycle organisation > DNA replication > initiation > GINS DNA replication fork maintenance complex
Panicum hallii, MapMan bin assignment (PLAZA 5.0)

Identifier: 13.2.2.5
Parent bin: Cell cycle organisation > DNA replication > initiation
Child terms with annotated genes: Cell cycle organisation > DNA replication > initiation > GINS DNA replication fork maintenance complex > component PSF1 (2); Cell cycle organisation > DNA replication > initiation > GINS DNA replication fork maintenance complex > component PSF2 (1); Cell cycle organisation > DNA replication > initiation > GINS DNA replication fork maintenance complex > component PSF3 (1); Cell cycle organisation > DNA replication > initiation > GINS DNA replication fork maintenance complex > component SLD5 (1)

Cell cycle organisation > DNA replication > initiation > GINS DNA replication fork maintenance complex > component PSF1 (2):
Pahal.3G256000, Pahal.5G510000

Cell cycle organisation > DNA replication > initiation > GINS DNA replication fork maintenance complex > component PSF2 (1):
Pahal.2G499800

Cell cycle organisation > DNA replication > initiation > GINS DNA replication fork maintenance complex > component PSF3 (1):
Pahal.6G119100

Cell cycle organisation > DNA replication > initiation > GINS DNA replication fork maintenance complex > component SLD5 (1):
- Pahal.3G114700
